Organism: Anaerocolumna sedimenticola. Proteins placed by automatic annotation (unreviewed entries).

Sub-pathway: (R)-pantoate from 3-methyl-2-oxobutanoate
Step 2 of 2: 2-dehydropantoate 2-reductase (EC 1.1.1.169). Genes: Ana3638_22505 (A0A6P1TRV8)
  (R)-pantoate + NADP(+) = 2-dehydropantoate + NADPH + H(+) [RHEA:16233]

Pathway: (R)-pantothenate biosynthesis (cofactor biosynthesis) in Anaerocolumna sedimenticola.
